Organism: Thauera humireducens. Proteins placed by automatic annotation (unreviewed entries).

Sub-pathway: chorismate from D-erythrose 4-phosphate and phosphoenolpyruvate
Step 1 of 7: 3-deoxy-7-phosphoheptulonate synthase (EC 2.5.1.54). Genes: AC731_004460 (A0A127K2R7), AC731_009760 (A0A127KAS7)
  D-erythrose 4-phosphate + phosphoenolpyruvate + H2O = 7-phospho-2-dehydro-3-deoxy-D-arabino-heptonate + phosphate [RHEA:14717]
Step 2 of 7: 3-dehydroquinate synthase (EC 4.2.3.4). Genes: aroB (AC731_017575, A0A127K9F0)
  7-phospho-2-dehydro-3-deoxy-D-arabino-heptonate = 3-dehydroquinate + phosphate [RHEA:21968]
Step 3 of 7: 3-dehydroquinate dehydratase (EC 4.2.1.10). Genes: aroQ (AC731_016875, A0A127K924)
  3-dehydroquinate = 3-dehydroshikimate + H2O [RHEA:21096]
Step 4 of 7: shikimate dehydrogenase (NADP(+)) (EC 1.1.1.25). Genes: aroE (AC731_012670, A0A127K6X3), aroE (AC731_016930, A0A127K930)
  shikimate + NADP(+) = 3-dehydroshikimate + NADPH + H(+) [RHEA:17737]
Step 5 of 7: shikimate kinase (EC 2.7.1.71). Genes: aroK (AC731_017570, A0A127KA96)
  shikimate + ATP = 3-phosphoshikimate + ADP + H(+) [RHEA:13121]
Step 6 of 7: 3-phosphoshikimate 1-carboxyvinyltransferase (EC 2.5.1.19). Genes: aroA (AC731_000855, A0A140ID01)
  3-phosphoshikimate + phosphoenolpyruvate = 5-O-(1-carboxyvinyl)-3-phosphoshikimate + phosphate [RHEA:21256]
Step 7 of 7: chorismate synthase (EC 4.2.3.5). Genes: aroC (AC731_000690, A0A140ICX0)
  5-O-(1-carboxyvinyl)-3-phosphoshikimate = chorismate + phosphate [RHEA:21020]

Pathway: chorismate biosynthesis (metabolic intermediate biosynthesis) in Thauera humireducens.
